# Cyanoamino acid metabolism - Thermus scotoductus
KEGG pathway tsc00460
Organism: Thermus scotoductus (Prokaryotes > Bacteria > Deinococcota > Thermus)
Projected from a reference pathway through KEGG orthologs, so not all of it need apply to this organism.
Class: Metabolism > Metabolism of other amino acids

Reactions
- 3-Cyano-L-alanine => gamma-Glutamyl-beta-cyanoalanine. 3-Cyano-L-alanine + L-Glutamate <=> gamma-Glutamyl-beta-cyanoalanine + H2O (R03970, EC 2.3.2.2). Catalysed by gamma-glutamyltranspeptidase / glutathione hydrolase: TSC_c12020.
- 3-Aminopropiononitrile => gamma-Glutamyl-beta-aminopropiononitrile. 3-Aminopropiononitrile + L-Glutamate <=> gamma-Glutamyl-beta-aminopropiononitrile + H2O (R03971, EC 2.3.2.2). Catalysed by gamma-glutamyltranspeptidase / glutathione hydrolase: TSC_c12020.
- Glycine <=> L-Serine. 5,10-Methylenetetrahydrofolate + Glycine + H2O <=> Tetrahydrofolate + L-Serine (R00945, EC 2.1.2.1). Catalysed by glycine hydroxymethyltransferase: glyA (TSC_c21860).
